Pathway: Glycine, serine and threonine metabolism - Bifidobacterium bifidum S17
KEGG pathway bbi00260
Organism: Bifidobacterium bifidum S17 (Prokaryotes > Bacteria > Actinomycetota > Bifidobacterium)
Derived from the reference map by orthology, which does not show that the pathway is active here.
Class: Metabolism > Amino acid metabolism

Serine is derived from 3-phospho-D-glycerate, an intermediate of glycolysis, and glycine is derived from serine. Threonine is an essential amino acid, which animals cannot synthesize. In bacteria and plants, threonine is derived from aspartate.

Threonine biosynthesis, aspartate => homoserine => threonine (module M00018, complete in this genome):
Step 1: L-Aspartate => 4-Phospho-L-aspartate. ATP + L-Aspartate <=> ADP + 4-Phospho-L-aspartate (R00480, EC 2.7.2.4). Catalysed by aspartate kinase: askA (BBIF_1693).
Step 2: 4-Phospho-L-aspartate => L-Aspartate 4-semialdehyde. L-Aspartate 4-semialdehyde + Orthophosphate + NADP+ <=> 4-Phospho-L-aspartate + NADPH + H+ (R02291, EC 1.2.1.11). Catalysed by aspartate-semialdehyde dehydrogenase: asd (BBIF_1690).
Step 3: L-Aspartate 4-semialdehyde <=> L-Homoserine. L-Homoserine + NAD+ <=> L-Aspartate 4-semialdehyde + NADH + H+ (R01773, EC 1.1.1.3). Catalysed by homoserine dehydrogenase: thrA (BBIF_0263). Alternatively: L-Homoserine + NADP+ <=> L-Aspartate 4-semialdehyde + NADPH + H+ (R01775, EC 1.1.1.3). Catalysed by homoserine dehydrogenase: thrA.
Step 4: L-Homoserine => O-Phospho-L-homoserine. ATP + L-Homoserine <=> ADP + O-Phospho-L-homoserine (R01771, EC 2.7.1.39). Catalysed by homoserine kinase: thrB (BBIF_0264).
Step 5: O-Phospho-L-homoserine => L-Threonine. O-Phospho-L-homoserine + H2O <=> L-Threonine + Orthophosphate (R01466, EC 4.2.3.1). Catalysed by threonine synthase: thrC (BBIF_1069).

Serine biosynthesis, glycerate-3P => serine (module M00020, complete in this genome):
Step 1: 3-Phospho-D-glycerate <=> 3-Phosphonooxypyruvate. 3-Phospho-D-glycerate + NAD+ <=> 3-Phosphonooxypyruvate + NADH + H+ (R01513, EC 1.1.1.95). Catalysed by D-3-phosphoglycerate dehydrogenase / 2-oxoglutarate reductase: serA (BBIF_0569).
Step 2: 3-Phosphonooxypyruvate <=> O-Phospho-L-serine. O-Phospho-L-serine + 2-Oxoglutarate <=> 3-Phosphonooxypyruvate + L-Glutamate (R04173, EC 2.6.1.52). Catalysed by phosphoserine aminotransferase: serC (BBIF_1428).
Step 3: O-Phospho-L-serine => L-Serine. O-Phospho-L-serine + H2O <=> L-Serine + Orthophosphate (R00582, EC 3.1.3.3). Catalysed by phosphoserine phosphatase: serB1 (BBIF_0653).

Further reactions:
* L-Serine => Pyruvate. L-Serine <=> Pyruvate + Ammonia (R00220, EC 4.3.1.17, 4.3.1.19). Catalysed by L-serine dehydratase: sdaA (BBIF_0747); threonine dehydratase: tdcB (BBIF_1749).
* L-Serine + L-Homocysteine => L-Cystathionine. L-Serine + L-Homocysteine <=> L-Cystathionine + H2O (R01290, EC 4.2.1.22). Catalysed by cystathionine beta-synthase: cysK (BBIF_1302).
* Dihydrolipoylprotein => Lipoylprotein. Dihydrolipoylprotein + NAD+ <=> Lipoylprotein + NADH + H+ (R03815, EC 1.8.1.4). Catalysed by dihydrolipoyl dehydrogenase: pdhD (BBIF_0721).
* L-Threonine <=> Glycine. L-Threonine <=> Glycine + Acetaldehyde (R00751, EC 4.1.2.48). Catalysed by threonine aldolase: BBIF_1255.
* Glycine <=> L-Allothreonine. L-Allothreonine <=> Glycine + Acetaldehyde (R06171, EC 4.1.2.48). Catalysed by threonine aldolase: BBIF_1255.
* L-Threonine => 2-Oxobutanoate. L-Threonine <=> 2-Oxobutanoate + Ammonia (R00996, EC 4.3.1.19). Catalysed by threonine dehydratase: tdcB.
* L-Serine => L-Cysteine. L-Serine + Hydrogen sulfide <=> L-Cysteine + H2O (R00891, EC 4.2.1.22). Catalysed by cystathionine beta-synthase: cysK.
* L-Serine => L-Tryptophan. L-Serine + Indoleglycerol phosphate <=> L-Tryptophan + D-Glyceraldehyde 3-phosphate + H2O (R02722, EC 4.2.1.20). Catalysed by tryptophan synthase alpha chain: trpA (BBIF_0946); tryptophan synthase beta chain: trpBC (BBIF_0947).
* D-Glycerate => 2-Phospho-D-glycerate. D-Glycerate + ATP <=> 2-Phospho-D-glycerate + ADP (R08572, EC 2.7.1.165). Catalysed by glycerate 2-kinase: glxK (BBIF_1326).
* 2-Phospho-D-glycerate <=> 3-Phospho-D-glycerate (R01518, EC 5.4.2.11). Catalysed by 2,3-bisphosphoglycerate-dependent phosphoglycerate mutase: gpm3 (BBIF_1032), gpm5 (BBIF_1433).

Other genes on the map:
* gcvH (BBIF_0420): glycine cleavage system H protein [K02437]

Compounds on the reference map, across all species:
CO2; Ammonia; Pyruvate; Glycine; Glyoxylate; L-Aspartate; L-Serine; L-Tryptophan; L-Cysteine; Tetrahydrofolate; 2-Oxobutanoate; Choline; 5,10-Methylenetetrahydrofolate; Hydroxypyruvate; L-Threonine; 3-Phospho-D-glycerate; Sarcosine; D-Glycerate; L-Homoserine; Creatine; 5-Aminolevulinate; L-Aspartate 4-semialdehyde; Methylglyoxal; Betaine aldehyde; Guanidinoacetate; 2-Phospho-D-glycerate; Betaine; D-Serine; 1,3-Diaminopropane; O-Phospho-L-serine; N,N-Dimethylglycine; O-Phospho-L-homoserine; [Protein]-S8-aminomethyldihydrolipoyllysine; Aminoacetone; Lipoylprotein; L-Cystathionine; Phosphatidylserine; Dihydrolipoylprotein; 4-Phospho-L-aspartate; (R)-1-Aminopropan-2-ol; 3-Phosphonooxypyruvate; L-2,4-Diaminobutanoate; L-2-Amino-3-oxobutanoic acid; L-Allothreonine; Ectoine; N(gamma)-Acetyldiaminobutyrate; 5-Hydroxyectoine; N(alpha)-Acetyl-L-2,4-diaminobutyrate

Modules complete in this genome:
* Serine biosynthesis, glycerate-3P => serine (M00020)
* Threonine biosynthesis, aspartate => homoserine => threonine (M00018)

Related pathways:
* Glycolysis / Gluconeogenesis; Citrate cycle (TCA cycle); Purine metabolism; Alanine, aspartate and glutamate metabolism; Cysteine and methionine metabolism; Valine, leucine and isoleucine biosynthesis; Lysine biosynthesis; Arginine and proline metabolism; D-Amino acid metabolism; Glycerophospholipid metabolism; Sphingolipid metabolism; Pyruvate metabolism; Glyoxylate and dicarboxylate metabolism; Propanoate metabolism; Methane metabolism; Sulfur metabolism
